Pathway: Folate biosynthesis - Bacillus sp. Y1
KEGG pathway bacq00790
Organism: Bacillus sp. Y1 (Prokaryotes > Bacteria > Bacilli > Bacillus)
Genes are placed on KEGG's reference pathway by orthology. The organism may not use every step.
Class: Metabolism > Metabolism of cofactors and vitamins

## Tetrahydrofolate biosynthesis, GTP => THF (module M00126, complete in this genome)
1) GTP => Formamidopyrimidine nucleoside triphosphate. GTP + H2O <=> Formamidopyrimidine nucleoside triphosphate (R00428, EC 3.5.4.16). Catalysed by GTP cyclohydrolase IA: folE (DOE78_16105).
2) Formamidopyrimidine nucleoside triphosphate => 2,5-Diaminopyrimidine nucleoside triphosphate. Formamidopyrimidine nucleoside triphosphate + H2O <=> 2,5-Diaminopyrimidine nucleoside triphosphate + Formate (R05046, EC 3.5.4.16). Catalysed by GTP cyclohydrolase IA: folE.
3) 2,5-Diaminopyrimidine nucleoside triphosphate <=> 2,5-Diamino-6-(5'-triphosphoryl-3',4'-trihydroxy-2'-oxopentyl)-amino-4-oxopyrimidine (R05048, EC 3.5.4.16). Catalysed by GTP cyclohydrolase IA: folE.
4) 2,5-Diamino-6-(5'-triphosphoryl-3',4'-trihydroxy-2'-oxopentyl)-amino-4-oxopyrimidine => 7,8-Dihydroneopterin 3'-triphosphate. 7,8-Dihydroneopterin 3'-triphosphate + H2O <=> 2,5-Diamino-6-(5'-triphosphoryl-3',4'-trihydroxy-2'-oxopentyl)-amino-4-oxopyrimidine (R04639, EC 3.5.4.16). Catalysed by GTP cyclohydrolase IA: folE.
5) 7,8-Dihydroneopterin 3'-triphosphate => Dihydroneopterin phosphate. Reaction R04638. No gene is listed for this step.
6) Dihydroneopterin phosphate => 7,8-Dihydroneopterin. Reaction R04621. No gene is listed for this step.
* Alternative to steps 5-6: 7,8-Dihydroneopterin 3'-triphosphate => 7,8-Dihydroneopterin. 7,8-Dihydroneopterin 3'-triphosphate + 3 H2O <=> 7,8-Dihydroneopterin + 3 Orthophosphate (R04620, EC 3.1.3.1). Catalysed by alkaline phosphatase: DOE78_01935, DOE78_22225.
7) 7,8-Dihydroneopterin => 6-(Hydroxymethyl)-7,8-dihydropterin. 7,8-Dihydroneopterin <=> Glycolaldehyde + 6-(Hydroxymethyl)-7,8-dihydropterin (R03504, EC 4.1.2.25). Catalysed by 7,8-dihydroneopterin aldolase/epimerase/oxygenase: folB (DOE78_00450).
8) 6-(Hydroxymethyl)-7,8-dihydropterin => 6-Hydroxymethyl-7,8-dihydropterin diphosphate. ATP + 6-(Hydroxymethyl)-7,8-dihydropterin <=> AMP + 6-Hydroxymethyl-7,8-dihydropterin diphosphate (R03503, EC 2.7.6.3). Catalysed by 2-amino-4-hydroxy-6-hydroxymethyldihydropteridine diphosphokinase: folK (DOE78_00455).
9) From the product of step 7: 6-(Hydroxymethyl)-7,8-dihydropterin => Dihydropteroate. 6-(Hydroxymethyl)-7,8-dihydropterin + 4-Aminobenzoate <=> Dihydropteroate + H2O (R03066, EC 2.5.1.15). Catalysed by dihydropteroate synthase: folP (DOE78_00445).
10) From the product of step 8: 6-Hydroxymethyl-7,8-dihydropterin diphosphate => Dihydropteroate. 6-Hydroxymethyl-7,8-dihydropterin diphosphate + 4-Aminobenzoate <=> Diphosphate + Dihydropteroate (R03067, EC 2.5.1.15). Catalysed by dihydropteroate synthase: folP.
11) Dihydropteroate => Dihydrofolate. ATP + Dihydropteroate + L-Glutamate <=> ADP + Orthophosphate + Dihydrofolate (R02237, EC 6.3.2.12, 6.3.2.17). Catalysed by dihydrofolate synthase / folylpolyglutamate synthase: DOE78_18010.
12) Dihydrofolate <=> Tetrahydrofolate. Tetrahydrofolate + NAD+ <=> Dihydrofolate + NADH + H+ (R00936, EC 1.5.1.3). Catalysed by dihydrofolate reductase: DOE78_15545. Alternatively: Tetrahydrofolate + NADP+ <=> Dihydrofolate + NADPH + H+ (R00939, EC 1.5.1.3). Catalysed by dihydrofolate reductase: DOE78_15545.

## PreQ1 biosynthesis, GTP => 7-Aminomethyl-7-deazaguanine (module M00988, complete in this genome)
1) GTP => Formamidopyrimidine nucleoside triphosphate. Reaction R00428 (folE), as in step 1 of module M00126.
2) Formamidopyrimidine nucleoside triphosphate => 2,5-Diaminopyrimidine nucleoside triphosphate. Reaction R05046 (folE), as in step 2 of module M00126.
3) 2,5-Diaminopyrimidine nucleoside triphosphate => 2,5-Diamino-6-(5'-triphosphoryl-3',4'-trihydroxy-2'-oxopentyl)-amino-4-oxopyrimidine. Reaction R05048 (folE), as in step 3 of module M00126.
4) 2,5-Diamino-6-(5'-triphosphoryl-3',4'-trihydroxy-2'-oxopentyl)-amino-4-oxopyrimidine => 7,8-Dihydroneopterin 3'-triphosphate. Reaction R04639 (folE), as in step 4 of module M00126.
5) 7,8-Dihydroneopterin 3'-triphosphate => 6-Carboxy-5,6,7,8-tetrahydropterin. 7,8-Dihydroneopterin 3'-triphosphate + H2O <=> 6-Carboxy-5,6,7,8-tetrahydropterin + Acetaldehyde + Triphosphate (R09959, EC 4.1.2.50). Catalysed by 6-pyruvoyltetrahydropterin/6-carboxytetrahydropterin synthase: queD (DOE78_12910).
6) 6-Carboxy-5,6,7,8-tetrahydropterin => 7-Carboxy-7-carbaguanine. 6-Carboxy-5,6,7,8-tetrahydropterin <=> 7-Carboxy-7-carbaguanine + Ammonia (R10002, EC 4.3.99.3). Catalysed by 7-carboxy-7-deazaguanine synthase: queE (DOE78_12915).
7) 7-Carboxy-7-carbaguanine => 7-Cyano-7-carbaguanine. 2 ATP + Ammonia + 7-Carboxy-7-carbaguanine <=> 2 AMP + 2 Diphosphate + 7-Cyano-7-carbaguanine (R09978, EC 6.3.4.20). Catalysed by 7-cyano-7-deazaguanine synthase: queC (DOE78_12905).
8) 7-Cyano-7-carbaguanine => 7-Aminomethyl-7-carbaguanine. 7-Aminomethyl-7-carbaguanine + 2 NADP+ <=> 7-Cyano-7-carbaguanine + 2 NADPH + 2 H+ (R07605, EC 1.7.1.13). Catalysed by 7-cyano-7-deazaguanine reductase: DOE78_03280.

## Molybdenum cofactor biosynthesis, GTP => molybdenum cofactor (module M00880, complete in this genome)
1) GTP => (8S)-3',8-Cyclo-7,8-dihydroguanosine 5'-triphosphate. GTP + S-Adenosyl-L-methionine + Reduced acceptor <=> (8S)-3',8-Cyclo-7,8-dihydroguanosine 5'-triphosphate + 5'-Deoxyadenosine + L-Methionine + Acceptor (R09394, EC 4.1.99.22). Catalysed by GTP 3',8-cyclase: moaA (DOE78_06435).
2) (8S)-3',8-Cyclo-7,8-dihydroguanosine 5'-triphosphate => Precursor Z. (8S)-3',8-Cyclo-7,8-dihydroguanosine 5'-triphosphate + H2O <=> Precursor Z + Diphosphate (R11372, EC 4.6.1.17). Catalysed by cyclic pyranopterin monophosphate synthase: moaC (DOE78_01505).
3) Precursor Z => Molybdopterin. Precursor Z + 2 Thiocarboxy-[sulfur-carrier protein] <=> Molybdopterin + 2 Sulfur-carrier protein (R09395, EC 2.8.1.12). Catalysed by molybdopterin synthase catalytic subunit: DOE78_24025.
4) Molybdopterin => Adenylated molybdopterin. ATP + Molybdopterin <=> Diphosphate + Adenylated molybdopterin (R09726, EC 2.7.7.75). Catalysed by molybdopterin adenylyltransferase: DOE78_18585.
5) Adenylated molybdopterin => Molybdoenzyme molybdenum cofactor. Adenylated molybdopterin + Molybdate <=> Molybdoenzyme molybdenum cofactor + AMP + H2O (R09735, EC 2.10.1.1). Catalysed by molybdopterin molybdotransferase: DOE78_06445.

## Further reactions
* GTP => 2,5-Diamino-6-(5-phospho-D-ribosylamino)pyrimidin-4(3H)-one. GTP + 4 H2O <=> Formate + 2,5-Diamino-6-(5-phospho-D-ribosylamino)pyrimidin-4(3H)-one + 2 Orthophosphate (R00425, EC 3.5.4.25). Catalysed by GTP cyclohydrolase II: DOE78_14125; 3,4-dihydroxy 2-butanone 4-phosphate synthase / GTP cyclohydrolase II: DOE78_24045.
* 7,8-Dihydroneopterin 3'-triphosphate => 6-Pyruvoyltetrahydropterin. 7,8-Dihydroneopterin 3'-triphosphate <=> 6-Pyruvoyltetrahydropterin + Triphosphate (R04286, EC 4.2.3.12). Catalysed by 6-pyruvoyltetrahydropterin/6-carboxytetrahydropterin synthase: queD.
* 7,8-Dihydroneopterin => 7,8-Dihydroxanthopterin. 7,8-Dihydroneopterin + Oxygen <=> 7,8-Dihydroxanthopterin + Formate + Glycolaldehyde (R11037, EC 1.13.11.81). Catalysed by 7,8-dihydroneopterin aldolase/epimerase/oxygenase: folB.
* 7,8-Dihydroneopterin <=> 7,8-Dihydromonapterin (R11073, EC 5.1.99.8). Catalysed by 7,8-dihydroneopterin aldolase/epimerase/oxygenase: folB.
* Dihydrofolate <=> Folate. Dihydrofolate + NAD+ <=> Folate + NADH + H+ (R02235, EC 1.5.1.3). Catalysed by dihydrofolate reductase: DOE78_15545.
* Folate => Tetrahydrofolate. Tetrahydrofolate + 2 NAD+ <=> Folate + 2 NADH + 2 H+ (R00937, EC 1.5.1.3). Catalysed by dihydrofolate reductase: DOE78_15545.
* Tetrahydrofolate <=> THF-L-glutamate. ATP + Tetrahydrofolate + L-Glutamate <=> ADP + Orthophosphate + THF-L-glutamate (R00942, EC 6.3.2.17). Catalysed by dihydrofolate synthase / folylpolyglutamate synthase: DOE78_18010.
* Folate => Tetrahydrofolate. Tetrahydrofolate + 2 NADP+ <=> Folate + 2 NADPH + 2 H+ (R00940, EC 1.5.1.3). Catalysed by dihydrofolate reductase: DOE78_15545.
* Dihydrofolate <=> Folate. Dihydrofolate + NADP+ <=> Folate + NADPH + H+ (R02236, EC 1.5.1.3). Catalysed by dihydrofolate reductase: DOE78_15545.
* 4a-Hydroxytetrahydrobiopterin => Dihydrobiopterin. 4a-Hydroxytetrahydrobiopterin <=> Dihydrobiopterin + H2O (R04734, EC 4.2.1.96). Catalysed by 4a-hydroxytetrahydrobiopterin dehydratase: DOE78_03040.
* 7,8-Dihydrobiopterin => Tetrahydrobiopterin. Tetrahydrobiopterin + NADP+ <=> 7,8-Dihydrobiopterin + NADPH + H+ (R11765, EC 1.5.1.3). Catalysed by dihydrofolate reductase: DOE78_15545.
* Molybdoenzyme molybdenum cofactor => Guanylyl molybdenum cofactor. Molybdoenzyme molybdenum cofactor + GTP <=> Guanylyl molybdenum cofactor + Diphosphate (R11581, EC 2.7.7.77). Catalysed by molybdenum cofactor guanylyltransferase: DOE78_24030.
* Molybdoenzyme molybdenum cofactor => Cytidylyl molybdenum cofactor. Molybdoenzyme molybdenum cofactor + CTP <=> Cytidylyl molybdenum cofactor + Diphosphate (R11582, EC 2.7.7.76). Catalysed by molybdenum cofactor cytidylyltransferase: DOE78_20290.
* 4-Amino-4-deoxychorismate => 4-Aminobenzoate. 4-Amino-4-deoxychorismate <=> 4-Aminobenzoate + Pyruvate (R05553, EC 4.1.3.38). Catalysed by 4-amino-4-deoxychorismate lyase: DOE78_00440.
* Chorismate => 4-Amino-4-deoxychorismate. Chorismate + 2 L-Glutamine + H2O <=> 4-Amino-4-deoxychorismate + 2 L-Glutamate + Ammonia (R12939, EC 2.6.1.123). Catalysed by 4-amino-4-deoxychorismate synthase (2-amino-4-deoxychorismate-forming) component II: DOE78_00435; 4-amino-4-deoxychorismate synthase (2-amino-4-deoxychorismate-forming) component I: DOE78_00430.
* THF-polyglutamate <=> THF-polyglutamate. ATP + THF-polyglutamate(n) + L-Glutamate <=> ADP + Orthophosphate + THF-polyglutamate(n+1) (R04241, EC 6.3.2.17). Catalysed by dihydrofolate synthase / folylpolyglutamate synthase: DOE78_18010.

## Compounds on the reference map, across all species
GTP; Tetrahydrofolate; 5-Phospho-alpha-D-ribose 1-diphosphate; 4-Hydroxybenzoate; Chorismate; Glycolaldehyde; Dihydrobiopterin; Tetrahydrobiopterin; Dihydrofolate; Folate; 4-Aminobenzoate; Sepiapterin; Dihydropteroate; 5,6,7,8-Tetrahydromethanopterin; 6-(Hydroxymethyl)-7,8-dihydropterin; 2,5-Diamino-6-(5-phospho-D-ribosylamino)pyrimidin-4(3H)-one; Pyrimidodiazepine; 7,8-Dihydrobiopterin; THF-polyglutamate; 6-Pyruvoyltetrahydropterin; 6-Lactoyl-5,6,7,8-tetrahydropterin; 6-Hydroxymethyl-7,8-dihydropterin diphosphate; 7,8-Dihydroneopterin; 7,8-Dihydroneopterin 3'-triphosphate; Formamidopyrimidine nucleoside triphosphate; 2,5-Diaminopyrimidine nucleoside triphosphate; Molybdopterin; Dihydroneopterin phosphate; Neopterin; 7,8-Dihydromethanopterin; 2,5-Diamino-6-(5'-triphosphoryl-3',4'-trihydroxy-2'-oxopentyl)-amino-4-oxopyrimidine; Biopterin; THF-L-glutamate; 4-Amino-4-deoxychorismate; 4a-Hydroxytetrahydrobiopterin; 7-Cyano-7-carbaguanine; 7-Aminomethyl-7-carbaguanine; Molybdoenzyme molybdenum cofactor; Precursor Z; Tetrahydrosarcinapterin; Adenylated molybdopterin; Guanylyl molybdenum cofactor; 6-Carboxy-5,6,7,8-tetrahydropterin; 7-Carboxy-7-carbaguanine; L-threo-Tetrahydrobiopterin; 4-(beta-D-Ribofuranosyl)aniline 5'-phosphate; N-[(7,8-Dihydropterin-6-yl)methyl]-4-(beta-D-ribofuranosyl)aniline 5'-phosphate; 7,8-Dihydroneopterin 2'-phosphate; 7,8-Dihydroneopterin 2',3'-cyclic phosphate; 5,6,7,8-Tetrahydromonapterin; 7,8-Dihydromonapterin; 7,8-Dihydroxanthopterin; 7,8-Dihydromonapterin 3'-triphosphate; 4-(beta-D-Ribofuranosyl)phenol 5'-phosphate; (8S)-3',8-Cyclo-7,8-dihydroguanosine 5'-triphosphate; Cytidylyl molybdenum cofactor; Thio-molybdenum cofactor; 6-(1'-Hydroxy-2'-oxopropyl)-tetrahydropterin

## Modules complete in this genome
* Tetrahydrofolate biosynthesis, GTP => THF (M00126)
* Molybdenum cofactor biosynthesis, GTP => molybdenum cofactor (M00880)
* PreQ1 biosynthesis, GTP => 7-Aminomethyl-7-deazaguanine (M00988)

## Related pathways
* Purine metabolism; Benzoate degradation; Phenylalanine, tyrosine and tryptophan biosynthesis; One carbon pool by folate; Methane metabolism
